Adenosylcobalamin biosynthesis in Alishewanella agri BL06

Class: Cofactor biosynthesis. Proteins placed by automatic annotation (unreviewed entries).

Sub-pathway: adenosylcobalamin from cob(II)yrinate a,c-diamide
Step 2 of 7: corrinoid adenosyltransferase (EC 2.5.1.17). Genes: AGRI_01490 (I9P638)
  2 cob(II)yrinate a,c diamide + reduced [electron-transfer flavoprotein] + 2 ATP = 2 adenosylcob(III)yrinate a,c-diamide + 2 triphosphate + oxidized [electron-transfer flavoprotein] + 3 H(+) [RHEA:11528]
  2 cob(II)alamin + reduced [electron-transfer flavoprotein] + 2 ATP = 2 adenosylcob(III)alamin + 2 triphosphate + oxidized [electron-transfer flavoprotein] + 3 H(+) [RHEA:28671]

Sub-pathway: precorrin-2 from uroporphyrinogen III
Step 1 of 1: uroporphyrinogen-III C-methyltransferase (EC 2.1.1.107); precorrin-2 dehydrogenase (EC 1.3.1.76); sirohydrochlorin ferrochelatase (EC 4.99.1.4). Genes: cysG (AGRI_10296, I9P123)
  uroporphyrinogen III + 2 S-adenosyl-L-methionine = precorrin-2 + 2 S-adenosyl-L-homocysteine + H(+) [RHEA:32459]
  precorrin-2 + NAD(+) = sirohydrochlorin + NADH + 2 H(+) [RHEA:15613]
  siroheme + 2 H(+) = sirohydrochlorin + Fe(2+) [RHEA:24360]

Not placed at a step:
Other members. Genes: AGRI_15425 (I9NZ71)
